Organism: Mus musculus (translated from human by orthology)

Regulation collected from pathway and interaction resources:
Cebpa (CCAAT/enhancer-binding protein alpha) activates [this gene product] [SPIKE; PMID 18786141]
Elavl1 (ELAV-like protein 1) activates [this gene product] [SPIKE; PMID 16135804]
Sp1 activates [this gene product] [SPIKE; PMID 18786141]
Src (Proto-oncogene tyrosine-protein kinase Src) activates [this gene product] [PhosphoSite, SIGNOR, Sparser; PMID 29723216]
Signalling regulators without a cited paper, each activates [this gene product]: Irf8, Spi1, Zbtb17 [Wang]
Atf3 (Cyclic AMP-dependent transcription factor ATF-3) induces transcription of [this gene product] [ExTRI, NTNU.Curated; PMID 21300803, 23187734]
E2f1 (Transcription factor E2F1) induces transcription of [this gene product] [ExTRI, NTNU.Curated; PMID 21453717]
Hif1a (Hypoxia-inducible factor 1-alpha) induces transcription of [this gene product] [GEREDB, TFe, DoRothEA confidence A; PMID 17606764]
Phosphorylation at Tyr15 by Src [PhosphoSite, SIGNOR, Sparser; PMID 29723216]

Target: Slc11a1
Identifier: P41251
Protein name: Natural resistance-associated macrophage protein 1